Organism: Agrococcus casei LMG 22410. Proteins placed by automatic annotation (unreviewed entries).

Member: glucose-1-phosphate adenylyltransferase (EC 2.7.7.27). Genes: glgC (CZ674_06290, A0A1R4FRV6)
  alpha-D-glucose 1-phosphate + ATP + H(+) = ADP-alpha-D-glucose + diphosphate [RHEA:12120]
Other members. Genes: glgB (CZ674_05300, A0A1R4FMG3)

Pathway: glycogen biosynthesis (glycan biosynthesis) in Agrococcus casei LMG 22410.
